Terpenoid biosynthesis in Fusarium coffeatum

Class: Secondary metabolite biosynthesis. Proteins placed by automatic annotation (unreviewed entries).

Member: 4-hydroxybenzoate polyprenyltransferase (EC 2.5.1.39). Genes: FIESC28_11326 (A0A366QL72)
  an all-trans-polyprenyl diphosphate + 4-hydroxybenzoate = a 4-hydroxy-3-(all-trans-polyprenyl)benzoate + diphosphate [RHEA:44504]
